Vang03g02000 targets
Vigna angularis, PlantRegMap

Method: promoter motif matches that lie in conserved elements or pass the FunTFBS conservation filter

Targets with a functional binding site (FunTFBS) (357):
Vang03g12930, Vang09g00770, Vang0900s00020, Vang06g22500, Vang01g18840, Vang06g13950, Vang06g06230, Vang03g07220, Vang08g00460, Vang01g07670, Vang06g06210, Vang0452s00100, Vang03g06930, Vang02g03050, Vang0134s00060, Vang11g14210, Vang0319s00050, Vang05g06240, Vang09g05660, Vang07g00670, Vang0605s00020, Vang06g14780, Vang0562s00070, Vang03g16850, Vang09g03530,
Vang11g18770, Vang01g04860, Vang0038s00130, Vang06g12870, Vang10g02230, Vang0045ss00700, Vang06g18120, Vang0029ss00210, Vang0065s00240, Vang05g00420, Vang0374s00150, Vang09g01060, Vang0063ss00390, Vang04g17690, Vang04g03580, Vang0109s00170, Vang0238s00210, Vang06g01530, Vang01g02660, Vang0011ss00310, Vang1262s00010, Vang06g06790, Vang0041s00340, Vang0013ss00710, Vang03g13180,
Vang01g19150, Vang02g02940, Vang01g07770, Vang0065ss00150, Vang0064ss00280, Vang05g00520, Vang05g03040, Vang10g04530, Vang01g05210, Vang0623s00120, Vang06g01570, Vang0041ss00280, Vang0010ss02700, Vang11g10120, Vang0039ss01090, Vang06g22160, Vang09g02760, Vang04g11250, Vang07g02210, Vang0801s00010, Vang04g04360, Vang0004ss00050, Vang0200s00260, Vang08g06700, Vang05g03110,
Vang0021ss01930, Vang0069ss02030, Vang0206s00310, Vang03g02860, Vang03g01320, Vang10g01160, Vang11g02460, Vang0027ss00130, Vang10g03290, Vang0033ss01720, Vang05g03260, Vang03g02830, Vang07g02790, Vang03g02160, Vang06g01500, Vang04g08270, Vang0039ss00190, Vang03g15540, Vang0148s00160, Vang03g02970, Vang08g02270, Vang02g09550, Vang01g11910, Vang08g03930, Vang0051s00250,
Vang0112s00090, Vang0841s00010, Vang06g13250, Vang0250s00090, Vang0017s00100, Vang0017s00270, Vang02g10850, Vang0121s00720, Vang0197s00200, Vang1445s00010, Vang0250s00080, Vang0022ss01780, Vang04g08500, Vang07g02030, Vang0333s00170, Vang0057ss00010, Vang04g10810, Vang0069ss00840, Vang0057ss01800, Vang04g12600, Vang0002ss01530, Vang03g07320, Vang11g18590, Vang06g04180, Vang0017s00920,
Vang02g06150, Vang0013ss00450, Vang0084s00070, Vang0022ss02560, Vang07g08450, Vang0041s00620, Vang06g18140, Vang07g06440, Vang04g03430, Vang06g06350, Vang0022ss04640, Vang0058ss00490, Vang0010ss00700, Vang05g09350, Vang04g06300, Vang09g03640, Vang02g05130, Vang10g05560, Vang10g04910, Vang0057ss00630, Vang11g12740, Vang1303s00010, Vang0010ss02280, Vang02g01420, Vang0002ss01100,
Vang06g18070, Vang05g09390, Vang0057ss00750, Vang08g04000, Vang06g07580, Vang05g09300, Vang05g10770, Vang02g12730, Vang0071ss00730, Vang06g01350, Vang05g07290, Vang06g25180, Vang01g18730, Vang06g18270, Vang03g17750, Vang11g00580, Vang01g14370, Vang04g14040, Vang05g02350, Vang0164s00010, Vang04g05670, Vang0010ss01280, Vang07g03930, Vang0069ss01420, Vang06g06950,
Vang0084s00250, Vang07g05290, Vang01g15770, Vang0361s00220, Vang1163s00010, Vang04g09900, Vang06g06390, Vang01g06200, Vang05g10220, Vang07g03810, Vang02g14330, Vang10g01780, Vang08g00450, Vang0039ss00070, Vang0308s00250, Vang09g05700, Vang05g04440, Vang0255s00140, Vang0925s00020, Vang0002ss01470, Vang11g16480, Vang10g02810, Vang01g16440, Vang04g11360, Vang0013ss00830,
Vang01g08100, Vang03g16490, Vang11g10310, Vang0041ss00150, Vang02g07000, Vang0071ss01090, Vang06g19780, Vang0174s00040, Vang06g15980, Vang0256s00240, Vang0017s00360, Vang05g07890, Vang0987s00050, Vang10g04570, Vang01g15840, Vang0669s00040, Vang0030ss00300, Vang0002ss01960, Vang0134s00590, Vang0032ss01560, Vang01g10480, Vang06g18030, Vang11g16960, Vang06g10020, Vang0030ss00070,
Vang0148s00170, Vang06g03870, Vang0039ss00780, Vang0069ss00220, Vang02g02280, Vang05g06690, Vang06g21630, Vang04g16790, Vang0726s00030, Vang0069ss02220, Vang0729s00030, Vang0005s00920, Vang08g05300, Vang11g04670, Vang0010ss01970, Vang04g05180, Vang0658s00060, Vang01g12650, Vang05g09920, Vang11g17040, Vang07g03260, Vang11g06650, Vang0039ss00100, Vang07g08170, Vang05g10640,
Vang02g08510, Vang03g14390, Vang0026ss00280, Vang11g07450, Vang0505s00020, Vang04g06940, Vang0029ss00290, Vang0184s00250, Vang09g06950, Vang11g02830, Vang03g06140, Vang01g10920, Vang01g07300, Vang11g03340, Vang06g06820, Vang05g03200, Vang04g15290, Vang04g15270, Vang0022ss03680, Vang0022ss03450, Vang06g20450, Vang0164s00290, Vang07g07550, Vang0196s00080, Vang06g20720,
Vang0033ss01690, Vang0022ss03280, Vang01g05800, Vang01g19200, Vang03g13880, Vang10g00240, Vang11g10040, Vang0082s00350, Vang0032ss01450, Vang0172s00080, Vang06g03470, Vang04g05290, Vang06g10010, Vang0216s00180, Vang0790s00030, Vang0066ss00040, Vang03g10950, Vang05g00950, Vang0017s00520, Vang0041ss00200, Vang0711s00030, Vang0706s00060, Vang0002ss01120, Vang0110s00410, Vang06g18340,
Vang0335s00110, Vang04g09330, Vang04g11550, Vang10g05240, Vang06g08680, Vang02g04550, Vang06g09940, Vang0286s00070, Vang01g06770, Vang08g04640, Vang06g03280, Vang02g15770, Vang0045ss01500, Vang06g18370, Vang0156s00450, Vang0058ss00240, Vang07g07450, Vang06g04830, Vang03g04450, Vang01g16700, Vang02g04570, Vang02g10260, Vang01g06070, Vang11g05010, Vang06g05920,
Vang0002ss01700, Vang0002ss00510, Vang03g18100, Vang04g10890, Vang0229s00360, Vang11g01380, Vang09g04410, Vang03g00990, Vang0069ss00630, Vang02g01060, Vang0790s00020, Vang03g08130, Vang01g02220, Vang07g01840, Vang09g01090, Vang0010ss01040, Vang06g15950, Vang06g04670, Vang0200s00250, Vang0174s00410, Vang0263s00070, Vang02g10040, Vang01g17900, Vang08g06380, Vang06g08560,
Vang0065ss00070, Vang06g09870, Vang0615s00090, Vang04g01350, Vang07g04840, Vang09g08640, Vang03g18090

Targets with a motif in a conserved element (778):
Vang0002ss00250, Vang0002ss00290, Vang0002ss00310, Vang0002ss00320, Vang0002ss01550, Vang0002ss02280, Vang0004ss00290, Vang0004ss00580, Vang0004ss00600, Vang0004ss00990, Vang0005s00540, Vang0005s01350, Vang0005s01780, Vang0010ss00080, Vang0010ss00430, Vang0010ss00610, Vang0010ss01180, Vang0010ss01220, Vang0010ss01790, Vang0010ss01920, Vang0010ss02050, Vang0010ss02560, Vang0010ss02610, Vang0010ss02660, Vang0010ss02860,
Vang0013ss00130, Vang0013ss00530, Vang0013ss00580, Vang0013ss00820, Vang0013ss00950, Vang0016ss00080, Vang0016ss00360, Vang0017s00120, Vang0017s00280, Vang0017s01090, Vang0021ss00020, Vang0021ss00110, Vang0021ss00120, Vang0021ss01100, Vang0021ss01360, Vang0021ss01400, Vang0021ss01960, Vang0021ss02160, Vang0021ss02180, Vang0021ss02400, Vang0021ss02550, Vang0021ss02790, Vang0022ss00150, Vang0022ss01510, Vang0022ss01590,
Vang0022ss01650, Vang0022ss01940, Vang0022ss03320, Vang0022ss03610, Vang0022ss04250, Vang0022ss04420, Vang0022ss04500, Vang0027ss00290, Vang0027ss00330, Vang0027ss00630, Vang0027ss00700, Vang0027ss00740, Vang0027ss00840, Vang0029ss00180, Vang0030ss00180, Vang0030ss00320, Vang0032ss00700, Vang0032ss01190, Vang0032ss01360, Vang0032ss01760, Vang0032ss01770, Vang0032ss01810, Vang0032ss01860, Vang0032ss01940, Vang0032ss02020,
Vang0032ss02040, Vang0032ss02060, Vang0032ss02160, Vang0032ss02200, Vang0032ss02400, Vang0032ss02420, Vang0032ss02500, Vang0033ss00210, Vang0033ss00280, Vang0033ss01320, Vang0033ss01390, Vang0033ss01410, Vang0038s00570, Vang0039ss00200, Vang0039ss00440, Vang0039ss00730, Vang0039ss00890, Vang0039ss01000, Vang0039ss01490, Vang0039ss01600, Vang0039ss01670, Vang0039ss01770, Vang0041s00130, Vang0041s00160, Vang0041ss00180,
Vang0041ss00240, Vang0041ss00350, Vang0041ss00650, Vang0041ss00680, Vang0045ss00670, Vang0045ss00900, Vang0045ss01020, Vang0045ss01590, Vang0045ss01660, Vang0045ss01720, Vang0045ss01810, Vang0051s00160, Vang0051s00300, Vang0051s00400, Vang0051s00500, Vang0051s00580, Vang0052ss00220, Vang0052ss00380, Vang0053ss00200, Vang0057s00280, Vang0057s00380, Vang0057ss00060, Vang0057ss00230, Vang0057ss00340, Vang0057ss00950,
Vang0057ss01040, Vang0057ss01060, Vang0057ss01180, Vang0057ss01200, Vang0057ss01360, Vang0057ss01520, Vang0057ss02010, Vang0057ss02050, Vang0057ss02230, Vang0058ss00220, Vang0058ss00270, Vang0062ss00360, Vang0063ss01010, Vang0064ss00020, Vang0064ss00260, Vang0064ss00460, Vang0064ss00540, Vang0065s00450, Vang0065ss00260, Vang0065ss00310, Vang0066ss00180, Vang0069ss00230, Vang0069ss00300, Vang0069ss00430, Vang0069ss00560,
Vang0069ss00730, Vang0069ss00750, Vang0069ss01110, Vang0069ss01690, Vang0069ss01760, Vang0069ss01940, Vang0070s00260, Vang0071ss00170, Vang0071ss00410, Vang0071ss00590, Vang0071ss00840, Vang0076s00030, Vang0076s00050, Vang0076s00600, Vang0082s00500, Vang0084s00360, Vang0090s00360, Vang0103s00380, Vang0109s00010, Vang0109s00590, Vang0110s00260, Vang0110s00460, Vang0112s00380, Vang0114s00150, Vang0114s00530,
Vang0121s00710, Vang0126s00060, Vang0126s00090, Vang0126s00310, Vang0134s00310, Vang0137s00120, Vang0145s00260, Vang0145s00550, Vang0145s00580, Vang0145s00780, Vang0156s00250, Vang0156s00520, Vang0159s00160, Vang0162s00050, Vang0162s00240, Vang0164s00030, Vang0164s00240, Vang0172s00030, Vang0172s00350, Vang0172s00560, Vang0173s00150, Vang0174s00240, Vang0174s00270, Vang0174s00310, Vang0174s00320,
Vang0176s00320, Vang0182s00300, Vang0183s00100, Vang0189s00140, Vang0190s00110, Vang0191s00150, Vang0196s00120, Vang0197s00150, Vang0198s00300, Vang01g00050, Vang01g00510, Vang01g00560, Vang01g01060, Vang01g02320, Vang01g02340, Vang01g02540, Vang01g03310, Vang01g03330, Vang01g04240, Vang01g04340, Vang01g04960, Vang01g05660, Vang01g05980, Vang01g06000, Vang01g07340,
Vang01g08030, Vang01g08280, Vang01g08570, Vang01g08660, Vang01g08730, Vang01g09160, Vang01g09190, Vang01g09410, Vang01g09760, Vang01g09840, Vang01g10660, Vang01g11080, Vang01g12530, Vang01g12820, Vang01g12980, Vang01g13240, Vang01g13500, Vang01g13530, Vang01g14470, Vang01g15070, Vang01g15540, Vang01g16300, Vang01g16940, Vang01g17000, Vang01g17140,
Vang01g17380, Vang01g17560, Vang01g17620, Vang01g17650, Vang01g17980, Vang01g18220, Vang01g18340, Vang01g18610, Vang01g18770, Vang01g18910, Vang01g19120, Vang0204s00290, Vang0228s00210, Vang0236s00070, Vang0236s00390, Vang0254s00290, Vang0255s00110, Vang0256s00130, Vang0263s00050, Vang0263s00120, Vang0268s00130, Vang0268s00410, Vang0272s00260, Vang0279s00160, Vang0291s00050,
Vang0291s00130, Vang0291s00150, Vang0293s00110, Vang02g00100, Vang02g00140, Vang02g00540, Vang02g01220, Vang02g01880, Vang02g02300, Vang02g02660, Vang02g02860, Vang02g02970, Vang02g03440, Vang02g04240, Vang02g04770, Vang02g04820, Vang02g05790, Vang02g06420, Vang02g06430, Vang02g06850, Vang02g07740, Vang02g07780, Vang02g07910, Vang02g08370, Vang02g08680,
Vang02g08700, Vang02g08770, Vang02g08920, Vang02g09740, Vang02g09840, Vang02g10530, Vang02g10870, Vang02g11510, Vang02g11630, Vang02g13160, Vang02g13400, Vang02g14150, Vang02g14550, Vang02g14770, Vang02g14990, Vang02g15390, Vang02g15410, Vang02g15500, Vang0300s00020, Vang0300s00220, Vang0300s00250, Vang0309s00230, Vang0309s00330, Vang0322s00140, Vang0322s00170,
Vang0326s00170, Vang0335s00140, Vang0336s00030, Vang0337s00100, Vang0337s00240, Vang0349s00010, Vang0351s00070, Vang0361s00250, Vang0363s00120, Vang0363s00150, Vang0364s00050, Vang0364s00180, Vang0367s00030, Vang0370s00060, Vang0370s00100, Vang0372s00010, Vang0397s00070, Vang03g00200, Vang03g02090, Vang03g02300, Vang03g02580, Vang03g03000, Vang03g03020, Vang03g03360, Vang03g03550,
Vang03g03630, Vang03g03800, Vang03g03950, Vang03g04180, Vang03g04840, Vang03g05070, Vang03g05180, Vang03g05220, Vang03g05300, Vang03g05320, Vang03g05550, Vang03g05640, Vang03g05850, Vang03g06680, Vang03g07080, Vang03g07500, Vang03g07740, Vang03g07880, Vang03g08490, Vang03g08610, Vang03g09000, Vang03g09240, Vang03g09390, Vang03g09400, Vang03g10620,
Vang03g10720, Vang03g10810, Vang03g11330, Vang03g11640, Vang03g11880, Vang03g12600, Vang03g12740, Vang03g14010, Vang03g14100, Vang03g14450, Vang03g15280, Vang03g15500, Vang03g15970, Vang03g17050, Vang03g17510, Vang0404s00130, Vang0408s00200, Vang0471s00050, Vang0490s00190, Vang04g00560, Vang04g00860, Vang04g00930, Vang04g01060, Vang04g01660, Vang04g01670,
Vang04g01730, Vang04g01760, Vang04g01840, Vang04g01850, Vang04g02070, Vang04g02290, Vang04g02860, Vang04g02950, Vang04g04140, Vang04g04570, Vang04g05150, Vang04g05450, Vang04g05810, Vang04g05910, Vang04g05960, Vang04g05970, Vang04g06260, Vang04g06350, Vang04g07240, Vang04g07880, Vang04g07930, Vang04g08350, Vang04g08980, Vang04g09300, Vang04g09350,
Vang04g10310, Vang04g10470, Vang04g12150, Vang04g12300, Vang04g12750, Vang04g13290, Vang04g13370, Vang04g13580, Vang04g14000, Vang04g15090, Vang04g15320, Vang04g15520, Vang04g16220, Vang04g16240, Vang04g16470, Vang04g16660, Vang04g16670, Vang04g16760, Vang04g17180, Vang04g17950, Vang0535s00070, Vang0537s00070, Vang0538s00050, Vang0548s00050, Vang0557s00010,
Vang0586s00020, Vang0589s00030, Vang05g00120, Vang05g00480, Vang05g00940, Vang05g00990, Vang05g01000, Vang05g01480, Vang05g01870, Vang05g02130, Vang05g02490, Vang05g02670, Vang05g02780, Vang05g03120, Vang05g03190, Vang05g03220, Vang05g03290, Vang05g03440, Vang05g03660, Vang05g03830, Vang05g03930, Vang05g04090, Vang05g04260, Vang05g04310, Vang05g04680,
Vang05g04810, Vang05g05020, Vang05g05050, Vang05g05340, Vang05g05350, Vang05g05420, Vang05g05430, Vang05g05520, Vang05g05810, Vang05g05940, Vang05g06000, Vang05g06020, Vang05g06550, Vang05g06750, Vang05g06820, Vang05g07260, Vang05g07330, Vang05g07610, Vang05g07780, Vang05g07990, Vang05g08490, Vang05g08570, Vang05g08720, Vang05g09620, Vang05g09650,
Vang05g09730, Vang05g10380, Vang05g10560, Vang0607s00080, Vang0623s00110, Vang0623s00180, Vang0627s00080, Vang0627s00090, Vang0642s00050, Vang0645s00010, Vang0647s00040, Vang0648s00030, Vang0648s00060, Vang0654s00040, Vang0655s00030, Vang0655s00060, Vang0678s00050, Vang0684s00070, Vang0691s00050, Vang0698s00030, Vang06g00190, Vang06g00420, Vang06g00750, Vang06g00810, Vang06g01160,
Vang06g01200, Vang06g01580, Vang06g02310, Vang06g03180, Vang06g03220, Vang06g03890, Vang06g03940, Vang06g04310, Vang06g04710, Vang06g05080, Vang06g05510, Vang06g05570, Vang06g06590, Vang06g07130, Vang06g07290, Vang06g07310, Vang06g07330, Vang06g07520, Vang06g07920, Vang06g08110, Vang06g08660, Vang06g08790, Vang06g10190, Vang06g10600, Vang06g10750,
Vang06g11680, Vang06g12990, Vang06g13050, Vang06g13440, Vang06g13640, Vang06g14210, Vang06g14550, Vang06g14640, Vang06g15010, Vang06g15510, Vang06g15700, Vang06g16040, Vang06g16080, Vang06g16100, Vang06g16210, Vang06g16410, Vang06g16470, Vang06g16670, Vang06g17590, Vang06g17730, Vang06g17920, Vang06g18680, Vang06g18700, Vang06g19020, Vang06g19110,
Vang06g19260, Vang06g19390, Vang06g19610, Vang06g19910, Vang06g21140, Vang06g21190, Vang06g21460, Vang06g21600, Vang06g22030, Vang06g22180, Vang06g22260, Vang06g22560, Vang06g22770, Vang06g22840, Vang06g23670, Vang06g24010, Vang06g24100, Vang06g24230, Vang06g24720, Vang06g24750, Vang06g24790, Vang06g24800, Vang06g24880, Vang06g25110, Vang06g25130,
Vang06g25140, Vang06g25340, Vang06g25440, Vang06g25810, Vang06g26000, Vang0705s00070, Vang0730s00020, Vang0750s00040, Vang0767s00010, Vang0776s00010, Vang0776s00060, Vang07g00230, Vang07g00330, Vang07g01160, Vang07g01410, Vang07g01520, Vang07g01540, Vang07g01720, Vang07g01900, Vang07g01990, Vang07g03230, Vang07g03500, Vang07g03760, Vang07g03840, Vang07g04300,
Vang07g04340, Vang07g04540, Vang07g04680, Vang07g04730, Vang07g04740, Vang07g04850, Vang07g05480, Vang07g05540, Vang07g05710, Vang07g06870, Vang07g07110, Vang07g07200, Vang07g07390, Vang07g07720, Vang07g08220, Vang07g08520, Vang07g08550, Vang07g08580, Vang0807s00010, Vang0857s00080, Vang0885s00040, Vang08g00020, Vang08g00060, Vang08g00400, Vang08g00720,
Vang08g02800, Vang08g02840, Vang08g03070, Vang08g03810, Vang08g04610, Vang08g04690, Vang08g04760, Vang08g05410, Vang08g05550, Vang08g05590, Vang08g05950, Vang08g05960, Vang08g06790, Vang08g06980, Vang0915s00020, Vang0922s00020, Vang0923s00010, Vang0930s00020, Vang0937s00020, Vang0954s00010, Vang0958s00070, Vang0987s00020, Vang09g00520, Vang09g00570, Vang09g00780,
Vang09g01530, Vang09g01890, Vang09g02460, Vang09g02470, Vang09g02490, Vang09g02780, Vang09g03030, Vang09g03070, Vang09g03120, Vang09g03470, Vang09g03550, Vang09g04480, Vang09g04810, Vang09g04950, Vang09g04990, Vang09g05720, Vang09g07080, Vang09g07480, Vang09g07980, Vang09g08730, Vang1019s00020, Vang1097s00010, Vang1097s00020, Vang10g00060, Vang10g00140,
Vang10g00450, Vang10g00460, Vang10g00880, Vang10g00960, Vang10g01220, Vang10g01270, Vang10g01910, Vang10g01980, Vang10g02350, Vang10g02650, Vang10g02720, Vang10g03370, Vang10g03400, Vang10g03720, Vang10g04000, Vang10g04070, Vang10g04600, Vang10g05020, Vang10g06270, Vang1147s00020, Vang1186s00010, Vang1189s00020, Vang11g00270, Vang11g00370, Vang11g00460,
Vang11g01360, Vang11g01940, Vang11g02030, Vang11g02060, Vang11g02920, Vang11g02990, Vang11g03360, Vang11g03400, Vang11g03420, Vang11g03600, Vang11g03780, Vang11g03870, Vang11g03950, Vang11g04530, Vang11g04590, Vang11g04740, Vang11g05710, Vang11g05940, Vang11g06200, Vang11g06480, Vang11g06510, Vang11g06610, Vang11g07200, Vang11g07660, Vang11g07820,
Vang11g08310, Vang11g08460, Vang11g08500, Vang11g10290, Vang11g10670, Vang11g10910, Vang11g11630, Vang11g11740, Vang11g12670, Vang11g12760, Vang11g13060, Vang11g13890, Vang11g14110, Vang11g14140, Vang11g14320, Vang11g14370, Vang11g14420, Vang11g15110, Vang11g15410, Vang11g15880, Vang11g16300, Vang11g16460, Vang11g16780, Vang11g16870, Vang11g16880,
Vang11g17180, Vang1290s00010, Vang1347s00010
